# Taurine and hypotaurine metabolism - Lentisphaerae bacterium WC36
KEGG pathway lbac00430
Organism: Lentisphaerae bacterium WC36 (Prokaryotes > Bacteria > Lentisphaerota > unclassified Lentisphaerota)
Derived from the reference map by orthology, which does not show that the pathway is active here.
Only part of this genome's gene assignments is listed here.
Class: Metabolism > Metabolism of other amino acids

[Reactions]
- Acetyl-CoA <=> Acetyl phosphate. Acetyl-CoA + Orthophosphate <=> CoA + Acetyl phosphate (R00230, EC 2.3.1.8). Catalysed by phosphate acetyltransferase: pta (LJT99_03955).
- L-Cysteate => Taurine. L-Cysteate <=> Taurine + CO2 (R01682, EC 4.1.1.15). Catalysed by glutamate decarboxylase: LJT99_14430.
- 3-Sulfino-L-alanine => Hypotaurine. 3-Sulfino-L-alanine <=> Hypotaurine + CO2 (R02466, EC 4.1.1.15). Catalysed by glutamate decarboxylase: LJT99_14430.

[Modules complete in this genome]
- Phosphate acetyltransferase-acetate kinase pathway, acetyl-CoA => acetate (M00579)
